# Taurine and hypotaurine metabolism - Thermobifida halotolerans
KEGG pathway thao00430
Organism: Thermobifida halotolerans (Prokaryotes > Bacteria > Actinomycetota > Thermobifida)
Projected from a reference pathway through KEGG orthologs, so not all of it need apply to this organism.
Class: Metabolism > Metabolism of other amino acids

Reactions:
- Acetyl phosphate <=> Acetate. ATP + Acetate <=> ADP + Acetyl phosphate (R00315, EC 2.7.2.1). Catalysed by acetate kinase: NI17_018920.
- L-Glutamate => 2-Oxoglutarate. L-Glutamate + NAD+ + H2O <=> 2-Oxoglutarate + Ammonia + NADH + H+ (R00243, EC 1.4.1.2). Catalysed by glutamate dehydrogenase: NI17_015215.
- L-Alanine <=> Pyruvate. L-Alanine + NAD+ + H2O <=> Pyruvate + Ammonia + NADH + H+ (R00396, EC 1.4.1.1). Catalysed by alanine dehydrogenase: ald (NI17_002215).
